Purine metabolism - Halanaeroarchaeum sp. HSR-CO
KEGG pathway hahs00230
Organism: Halanaeroarchaeum sp. HSR-CO (Prokaryotes > Archaea > Methanobacteriota > Halanaeroarchaeum)
The steps and any description are KEGG's general ones. This genome's genes are matched to them by orthology.
Class: Metabolism > Nucleotide metabolism

De novo purine biosynthesis, PRPP + glutamine => IMP (module M00048, complete in this genome):
1. 5-Phospho-alpha-D-ribose 1-diphosphate + L-Glutamine => 5-Phosphoribosylamine. 5-Phosphoribosylamine + Diphosphate + L-Glutamate <=> L-Glutamine + 5-Phospho-alpha-D-ribose 1-diphosphate + H2O (R01072, EC 2.4.2.14). Catalysed by amidophosphoribosyltransferase: purF (HSRCO_2200).
2. 5-Phosphoribosylamine => 5'-Phosphoribosylglycinamide. ATP + 5-Phosphoribosylamine + Glycine <=> ADP + Orthophosphate + 5'-Phosphoribosylglycinamide (R04144, EC 6.3.4.13). Catalysed by phosphoribosylamine---glycine ligase: purD (HSRCO_1633), purD2 (HSRCO_2124).
3. 5'-Phosphoribosylglycinamide => 5'-Phosphoribosyl-N-formylglycinamide. 10-Formyltetrahydrofolate + 5'-Phosphoribosylglycinamide <=> Tetrahydrofolate + 5'-Phosphoribosyl-N-formylglycinamide (R04325, EC 2.1.2.2). Catalysed by phosphoribosylglycinamide/phosphoribosylaminoimidazolecarboxamide formyltransferase: purH (HSRCO_1060).
4. 5'-Phosphoribosyl-N-formylglycinamide => 2-(Formamido)-N1-(5'-phosphoribosyl)acetamidine. ATP + 5'-Phosphoribosyl-N-formylglycinamide + L-Glutamine + H2O <=> ADP + Orthophosphate + 2-(Formamido)-N1-(5'-phosphoribosyl)acetamidine + L-Glutamate (R04463, EC 6.3.5.3). Catalysed by phosphoribosylformylglycinamidine synthase subunit PurS: purS (HSRCO_2586); phosphoribosylformylglycinamidine synthase subunit PurQ / glutaminase: purL2 (HSRCO_2587); phosphoribosylformylglycinamidine synthase subunit PurL: purL (HSRCO_1662).
5. 2-(Formamido)-N1-(5'-phosphoribosyl)acetamidine => Aminoimidazole ribotide. ATP + 2-(Formamido)-N1-(5'-phosphoribosyl)acetamidine <=> ADP + Orthophosphate + Aminoimidazole ribotide (R04208, EC 6.3.3.1). Catalysed by phosphoribosylformylglycinamidine cyclo-ligase: purM (HSRCO_1896).
6. Aminoimidazole ribotide => 5-Carboxyamino-1-(5-phospho-D-ribosyl)imidazole. ATP + Aminoimidazole ribotide + HCO3- <=> ADP + Orthophosphate + 5-Carboxyamino-1-(5-phospho-D-ribosyl)imidazole (R07404, EC 6.3.4.18). Catalysed by 5-(carboxyamino)imidazole ribonucleotide synthase: purK (HSRCO_1315).
7. 5-Carboxyamino-1-(5-phospho-D-ribosyl)imidazole <=> 1-(5-Phospho-D-ribosyl)-5-amino-4-imidazolecarboxylate (R07405, EC 5.4.99.18). Catalysed by 5-(carboxyamino)imidazole ribonucleotide mutase: purE (HSRCO_1316).
8. 1-(5-Phospho-D-ribosyl)-5-amino-4-imidazolecarboxylate <=> 1-(5'-Phosphoribosyl)-5-amino-4-(N-succinocarboxamide)-imidazole. ATP + 1-(5-Phospho-D-ribosyl)-5-amino-4-imidazolecarboxylate + L-Aspartate <=> ADP + Orthophosphate + 1-(5'-Phosphoribosyl)-5-amino-4-(N-succinocarboxamide)-imidazole (R04591, EC 6.3.2.6). Catalysed by phosphoribosylaminoimidazole-succinocarboxamide synthase: purC (HSRCO_2585).
9. 1-(5'-Phosphoribosyl)-5-amino-4-(N-succinocarboxamide)-imidazole <=> 1-(5'-Phosphoribosyl)-5-amino-4-imidazolecarboxamide. 1-(5'-Phosphoribosyl)-5-amino-4-(N-succinocarboxamide)-imidazole <=> Fumarate + 1-(5'-Phosphoribosyl)-5-amino-4-imidazolecarboxamide (R04559, EC 4.3.2.2). Catalysed by adenylosuccinate lyase: purB (HSRCO_1061).
10. 1-(5'-Phosphoribosyl)-5-amino-4-imidazolecarboxamide => 1-(5'-Phosphoribosyl)-5-formamido-4-imidazolecarboxamide. 10-Formyltetrahydrofolate + 1-(5'-Phosphoribosyl)-5-amino-4-imidazolecarboxamide <=> Tetrahydrofolate + 1-(5'-Phosphoribosyl)-5-formamido-4-imidazolecarboxamide (R04560, EC 2.1.2.3). Catalysed by phosphoribosylglycinamide/phosphoribosylaminoimidazolecarboxamide formyltransferase: purH.
11. 1-(5'-Phosphoribosyl)-5-formamido-4-imidazolecarboxamide <=> IMP. IMP + H2O <=> 1-(5'-Phosphoribosyl)-5-formamido-4-imidazolecarboxamide (R01127, EC 3.5.4.10). Catalysed by IMP cyclohydrolase: purO (HSRCO_0010).

Adenine ribonucleotide biosynthesis, IMP => ADP,ATP (module M00049, complete in this genome):
1. IMP => N6-(1,2-Dicarboxyethyl)-AMP. GTP + IMP + L-Aspartate <=> GDP + Orthophosphate + N6-(1,2-Dicarboxyethyl)-AMP (R01135, EC 6.3.4.4). Catalysed by adenylosuccinate synthase: purA (HSRCO_1642).
2. N6-(1,2-Dicarboxyethyl)-AMP => AMP. N6-(1,2-Dicarboxyethyl)-AMP <=> Fumarate + AMP (R01083, EC 4.3.2.2). Catalysed by adenylosuccinate lyase: purB.
3. AMP <=> ADP. ATP + AMP <=> 2 ADP (R00127, EC 2.7.4.3). Catalysed by adenylate kinase: adkA (HSRCO_2129), adk (HSRCO_2363); adenylate kinase: fap7 (HSRCO_1796).
4. ADP <=> ATP. ATP + NDP <=> ADP + Nucleoside triphosphate (R00331, EC 2.7.4.6). Catalysed by nucleoside-diphosphate kinase: ndk (HSRCO_2004).

Guanine ribonucleotide biosynthesis, IMP => GDP,GTP (module M00050, partly present):
1. IMP => Xanthosine 5'-phosphate. IMP + NAD+ + H2O <=> Xanthosine 5'-phosphate + NADH + H+ (R01130, EC 1.1.1.205). Catalysed by IMP dehydrogenase: guaB (HSRCO_0083), guaB2 (HSRCO_1771).
2. Xanthosine 5'-phosphate => GMP. ATP + Xanthosine 5'-phosphate + Ammonia <=> AMP + Diphosphate + GMP (R01230, EC 6.3.5.2). Catalysed by GMP synthase (glutamine-hydrolysing): guaA (HSRCO_0127), guaA2 (HSRCO_0904), guaA3 (HSRCO_2516), guaA4 (HSRCO_2754). Alternatively: ATP + Xanthosine 5'-phosphate + L-Glutamine + H2O <=> AMP + Diphosphate + GMP + L-Glutamate (R01231, EC 6.3.5.2). Catalysed by GMP synthase (glutamine-hydrolysing): guaA, guaA2, guaA3, guaA4.
3. GMP <=> GDP. Reaction R00332. No gene is listed for this step.
4. GDP <=> GTP. ATP + GDP <=> ADP + GTP (R00330, EC 2.7.4.6). Catalysed by nucleoside-diphosphate kinase: ndk.

Deoxyribonucleotide biosynthesis, ADP/GDP/CDP/UDP => dATP/dGTP/dCTP/dUTP (module M00053, partly present):
1. ADP => dADP. dADP + Thioredoxin disulfide + H2O <=> Thioredoxin + ADP (R02017, EC 1.17.4.1). Catalysed by ribonucleoside-diphosphate reductase alpha chain: nrdA (HSRCO_2328), nrdA2 (HSRCO_2582).
2. dADP <=> dATP. ATP + dADP <=> ADP + dATP (R01137, EC 2.7.4.6). Catalysed by nucleoside-diphosphate kinase: ndk.
3. New starting compound: GDP => dGDP. dGDP + Thioredoxin disulfide + H2O <=> GDP + Thioredoxin (R02019, EC 1.17.4.1). Catalysed by ribonucleoside-diphosphate reductase alpha chain: nrdA, nrdA2.
4. dGDP <=> dGTP. ATP + dGDP <=> ADP + dGTP (R01857, EC 2.7.4.6). Catalysed by nucleoside-diphosphate kinase: ndk.
5. New starting compound: CDP => dCDP. dCDP + Thioredoxin disulfide + H2O <=> Thioredoxin + CDP (R02024, EC 1.17.4.1). Catalysed by ribonucleoside-diphosphate reductase alpha chain: nrdA, nrdA2.
6. dCDP => dCTP. ATP + dCDP <=> ADP + dCTP (R02326, EC 2.7.4.6). Catalysed by nucleoside-diphosphate kinase: ndk.
7. New starting compound: UDP => dUDP. dUDP + Thioredoxin disulfide + H2O <=> Thioredoxin + UDP (R02018, EC 1.17.4.1). Catalysed by ribonucleoside-diphosphate reductase alpha chain: nrdA, nrdA2.
8. dUDP => dUTP. ATP + dUDP <=> ADP + dUTP (R02331, EC 2.7.4.6). Catalysed by nucleoside-diphosphate kinase: ndk.

Further reactions:
* IMP => Inosine. IMP + H2O <=> Inosine + Orthophosphate (R01126, EC 3.1.3.5). Catalysed by 5'/3'-nucleotidase: surE (HSRCO_2040).
* AMP => Adenosine. AMP + H2O <=> Adenosine + Orthophosphate (R00183, EC 3.1.3.5). Catalysed by 5'/3'-nucleotidase: surE.
* GMP => Guanosine. GMP + H2O <=> Guanosine + Orthophosphate (R01227, EC 3.1.3.5). Catalysed by 5'/3'-nucleotidase: surE.
* Guanosine <=> Guanine. Guanosine + Orthophosphate <=> Guanine + alpha-D-Ribose 1-phosphate (R02147, EC 2.4.2.15). Catalysed by guanosine phosphorylase: udp2 (HSRCO_2534).
* D-Ribose 5-phosphate => 5-Phospho-alpha-D-ribose 1-diphosphate. ATP + D-Ribose 5-phosphate <=> AMP + 5-Phospho-alpha-D-ribose 1-diphosphate (R01049, EC 2.7.6.1). Catalysed by ribose-phosphate pyrophosphokinase: prsA (HSRCO_0203).
* 1-(5'-Phosphoribosyl)-5-amino-4-imidazolecarboxamide <=> 5-Amino-4-imidazolecarboxyamide. 1-(5'-Phosphoribosyl)-5-amino-4-imidazolecarboxamide + Diphosphate <=> 5-Amino-4-imidazolecarboxyamide + 5-Phospho-alpha-D-ribose 1-diphosphate (R04378, EC 2.4.2.7). Catalysed by adenine phosphoribosyltransferase: apt2 (HSRCO_1197).
* Adenine => Hypoxanthine. Adenine + H2O <=> Hypoxanthine + Ammonia (R01244, EC 3.5.4.2). Catalysed by adenine deaminase: adeC (HSRCO_1964).
* dAMP <=> dADP. ATP + dAMP <=> ADP + dADP (R01547, EC 2.7.4.3). Catalysed by adenylate kinase: adkA, adk; adenylate kinase: fap7.
* dAMP <=> Deoxyadenosine. dAMP + H2O <=> Deoxyadenosine + Orthophosphate (R02088, EC 3.1.3.5). Catalysed by 5'/3'-nucleotidase: surE.
* AMP <=> Adenine. AMP + Diphosphate <=> Adenine + 5-Phospho-alpha-D-ribose 1-diphosphate (R00190, EC 2.4.2.7). Catalysed by adenine phosphoribosyltransferase: apt2.
* Xanthosine 5'-phosphate => Xanthosine. Xanthosine 5'-phosphate + H2O <=> Xanthosine + Orthophosphate (R02719, EC 3.1.3.5). Catalysed by 5'/3'-nucleotidase: surE.
* Carbamoyl phosphate => HCO3- + Ammonia. ATP + Ammonia + HCO3- <=> ADP + Carbamoyl phosphate + H2O (R00150, EC 2.7.2.2). Catalysed by carbamate kinase: arcC (HSRCO_1177).
* ADP => P1,P4-Bis(5'-adenosyl)tetraphosphate. ADP + ATP <=> Orthophosphate + P1,P4-Bis(5'-adenosyl)tetraphosphate (R00126, EC 2.7.7.53). Catalysed by ATP adenylyltransferase: hit2 (HSRCO_2542).
* ATP => 3',5'-Cyclic AMP. ATP <=> 3',5'-Cyclic AMP + Diphosphate (R00089, EC 4.6.1.1). Catalysed by adenylate cyclase, class 2: cyaB (HSRCO_2117).
* dGTP => dGMP. dGTP + H2O <=> dGMP + Diphosphate (R01855, EC 3.6.1.-). Catalysed by XTP/dITP diphosphohydrolase: rdgB (HSRCO_2625).
* dGMP <=> Deoxyguanosine. dGMP + H2O <=> Deoxyguanosine + Orthophosphate (R01968, EC 3.1.3.5). Catalysed by 5'/3'-nucleotidase: surE.
* N6-Succino-2-amino-2'-deoxyadenylate => dZMP. N6-Succino-2-amino-2'-deoxyadenylate <=> dZMP + Fumarate (R12851, EC 4.3.2.2). Catalysed by adenylosuccinate lyase: purB.
* dZDP => dZTP. dZDP + ATP <=> dZTP + ADP (R12853, EC 2.7.4.6). Catalysed by nucleoside-diphosphate kinase: ndk.
* GTP => 3',5'-Cyclic GMP. GTP <=> 3',5'-Cyclic GMP + Diphosphate (R00434, EC 4.6.1.1). Catalysed by adenylate cyclase, class 2: cyaB.
* ITP => IDP. ITP + H2O <=> IDP + Orthophosphate (R00719, EC 3.6.1.73). Catalysed by inosine/xanthosine triphosphatase: HSRCO_0976.
* IDP <=> ITP. ATP + IDP <=> ADP + ITP (R00722, EC 2.7.4.6). Catalysed by nucleoside-diphosphate kinase: ndk.
* ITP => IMP. ITP + H2O <=> IMP + Diphosphate (R00720, EC 3.6.1.66). Catalysed by XTP/dITP diphosphohydrolase: rdgB.
* ADP-ribose => D-Ribose 5-phosphate. ADP-ribose + H2O <=> AMP + D-Ribose 5-phosphate (R01054, EC 3.6.1.13, 3.6.1.-). Catalysed by ADP-ribose diphosphatase: HSRCO_0588, HSRCO_2599.
* alpha-D-Ribose 1-phosphate <=> D-Ribose 5-phosphate (R01057, EC 5.4.2.2, 5.4.2.7). Catalysed by phosphomannomutase / phosphoglucomutase: manB (HSRCO_0204); phosphopentomutase: manB2 (HSRCO_1928).
* XTP => Xanthosine 5'-phosphate. XTP + H2O <=> Xanthosine 5'-phosphate + Diphosphate (R02720, EC 3.6.1.66). Catalysed by XTP/dITP diphosphohydrolase: rdgB.
* dIDP <=> dITP. ATP + dIDP <=> ADP + dITP (R03530, EC 2.7.4.6). Catalysed by nucleoside-diphosphate kinase: ndk.
* dITP => 2'-Deoxyinosine 5'-phosphate. dITP + H2O <=> 2'-Deoxyinosine 5'-phosphate + Diphosphate (R03531, EC 3.6.1.66). Catalysed by XTP/dITP diphosphohydrolase: rdgB.
* 3'-AMP => Adenosine. 3'-AMP + H2O <=> Adenosine + Orthophosphate (R01562, EC 3.1.3.6). Catalysed by 5'/3'-nucleotidase: surE.
* Guanosine 3'-phosphate => Guanosine. Guanosine 3'-phosphate + H2O <=> Guanosine + Orthophosphate (R02148, EC 3.1.3.6). Catalysed by 5'/3'-nucleotidase: surE.
* Adenylyl sulfate => P1,P4-Bis(5'-adenosyl)tetraphosphate. Adenylyl sulfate + ATP <=> Sulfate + P1,P4-Bis(5'-adenosyl)tetraphosphate (R01618, EC 2.7.7.53). Catalysed by ATP adenylyltransferase: hit2.

Compounds on the reference map, across all species:
ATP; ADP; CO2; Ammonia; AMP; GDP; Glycine; DNA; GTP; RNA; Glyoxylate; 3'-Phosphoadenylyl sulfate; Adenosine 3',5'-bisphosphate; Sulfate; L-Glutamine; ITP; Urea; IDP; D-Ribose 5-phosphate; 5-Phospho-alpha-D-ribose 1-diphosphate; IMP; dATP; GMP; Adenine; Carbamoyl phosphate; dADP; Oxalate; Adenosine; Adenylyl sulfate; Guanine; Hypoxanthine; dGTP; HCO3-; Inosine; ADP-ribose; Deoxyguanosine; dAMP; dGDP; dGMP; Urate; Xanthine; Guanosine; Allantoate; Deoxyadenosine; 3',5'-Cyclic AMP; (S)-Ureidoglycolate; alpha-D-Ribose 1-phosphate; Xanthosine 5'-phosphate; XTP; Oxalureate; 3',5'-Cyclic GMP; Guanosine 3',5'-bis(diphosphate); P1,P4-Bis(5'-adenosyl)tetraphosphate; P1,P4-Bis(5'-guanosyl) tetraphosphate; dIDP; dITP; 3'-AMP; Oxamate; Xanthosine; (S)-Ureidoglycine; (R)(-)-Allantoin; (S)-Allantoin; 2',3'-Cyclic AMP; N-Formiminoglycine; 5-Phosphoribosylamine; Aminoimidazole ribotide; Adenosine tetraphosphate; Inosine 5'-tetraphosphate; N6-(1,2-Dicarboxyethyl)-AMP; 5'-Phosphoribosylglycinamide; 5-Amino-4-imidazolecarboxyamide; 5'-Phosphoribosyl-N-formylglycinamide; P1,P4-Bis(5'-xanthosyl) tetraphosphate; Guanosine 3'-diphosphate 5'-triphosphate; 2-(Formamido)-N1-(5'-phosphoribosyl)acetamidine; 1-(5'-Phosphoribosyl)-5-amino-4-imidazolecarboxamide; 1-(5'-Phosphoribosyl)-5-formamido-4-imidazolecarboxamide; 1-(5-Phospho-D-ribosyl)-5-amino-4-imidazolecarboxylate; 1-(5'-Phosphoribosyl)-5-amino-4-(N-succinocarboxamide)-imidazole; 5-Aminoimidazole; Deoxyinosine; Urate-3-ribonucleoside; 5-Ureido-4-imidazole carboxylate; 5-Amino-4-imidazole carboxylate; Acetyl adenylate; Guanosine 3'-phosphate; 2',3'-Cyclic GMP; Imidazolone; 2'-Deoxyinosine 5'-phosphate; P1,P3-Bis(5'-adenosyl) triphosphate; 5'-Benzoylphosphoadenosine; 5'-Butyrylphosphoinosine; 5-Hydroxyisourate; 5-Hydroxy-2-oxo-4-ureido-2,5-dihydro-1H-imidazole-5-carboxylate; 5-Carboxyamino-1-(5-phospho-D-ribosyl)imidazole; N6-Succino-2-amino-2'-deoxyadenylate; dZMP; dZDP; dZTP; 8-Hydroxyadenine; 2,8-Dihydroxyadenine

Modules complete in this genome:
* De novo purine biosynthesis, PRPP + glutamine => IMP (M00048)
* Adenine ribonucleotide biosynthesis, IMP => ADP,ATP (M00049)
* PRPP biosynthesis, ribose-5P => PRPP (M00005)
* Pentose bisphosphate pathway (nucleoside degradation), archaea, nucleoside/NMP => 3-PGA/glycerone phosphate (M00968)

Related pathways:
* Pentose phosphate pathway; Arginine biosynthesis; Alanine, aspartate and glutamate metabolism; Glycine, serine and threonine metabolism; Histidine metabolism; Glyoxylate and dicarboxylate metabolism; Thiamine metabolism; Riboflavin metabolism; Folate biosynthesis
